Organism: Momordica charantia. Proteins placed by automatic annotation (unreviewed entries).

Sub-pathway: sucrose from D-fructose 6-phosphate and UDP-alpha-D-glucose
Step 1 of 2: sucrose-phosphate synthase (EC 2.4.1.14). Genes: LOC111005729 (A0A6J1BUT8), LOC111006848 (A0A6J1BYT9), LOC111009771 (A0A6J1CDP0), LOC111020244 (A0A6J1DGB5)
  beta-D-fructose 6-phosphate + UDP-alpha-D-glucose = sucrose 6(F)-phosphate + UDP + H(+) [RHEA:22172]
Step 2 of 2: sucrose-phosphate phosphatase (EC 3.1.3.24). Genes: LOC111018765 (A0A6J1D987), LOC111019350 (A0A6J1DDF4)
  sucrose 6(F)-phosphate + H2O = sucrose + phosphate [RHEA:19289]

Pathway: sucrose biosynthesis (glycan biosynthesis) in Momordica charantia.
